Organism: Ostreibacterium oceani. Proteins placed by automatic annotation (unreviewed entries).

Member: glycerol-3-phosphate dehydrogenase [NAD(P)(+)] (EC 1.1.1.94); glycerol-3-phosphate dehydrogenase (NAD(+)) (EC 1.1.1.8). Genes: gpsA (GCU85_05710, A0A6N7EXB5)
  sn-glycerol 3-phosphate + NAD(+) = dihydroxyacetone phosphate + NADH + H(+) [RHEA:11092]
  sn-glycerol 3-phosphate + NADP(+) = dihydroxyacetone phosphate + NADPH + H(+) [RHEA:11096]

Pathway: glycerophospholipid metabolism (membrane lipid metabolism) in Ostreibacterium oceani.
